FAD biosynthesis in Moraxella pluranimalium

Class: Cofactor biosynthesis. Proteins placed by automatic annotation (unreviewed entries).

Sub-pathway: FAD from FMN
Step 1 of 1: FAD synthase (EC 2.7.7.2); riboflavin kinase (EC 2.7.1.26). Genes: B0680_01435 (A0A1T0CT60)
  FMN + ATP + H(+) = FAD + diphosphate [RHEA:17237]
  riboflavin + ATP = FMN + ADP + H(+) [RHEA:14357]
